A KEGG organism pathway
Organism: Streptomyces koyangensis (Prokaryotes > Bacteria > Actinomycetota > Streptomyces)
Genes are placed on KEGG's reference pathway by orthology. The organism may not use every step.

[Reaction sequence 1]
(1) Pyruvate + Thiamin diphosphate => 2-(alpha-Hydroxyethyl)thiamine diphosphate. Pyruvate + Thiamin diphosphate <=> 2-(alpha-Hydroxyethyl)thiamine diphosphate + CO2 (R00014, EC 1.2.4.1). Catalysed by pyruvate dehydrogenase E1 component: D0C37_05620, aceE (D0C37_24430), aceE (D0C37_25345).
(2) 2-(alpha-Hydroxyethyl)thiamine diphosphate + Enzyme N6-(lipoyl)lysine <=> [Dihydrolipoyllysine-residue acetyltransferase] S-acetyldihydrolipoyllysine + Thiamin diphosphate (R03270, EC 1.2.4.1). Catalysed by pyruvate dehydrogenase E1 component: D0C37_05620, aceE.
(3) [Dihydrolipoyllysine-residue acetyltransferase] S-acetyldihydrolipoyllysine => Acetyl-CoA + Enzyme N6-(dihydrolipoyl)lysine. Acetyl-CoA + Enzyme N6-(dihydrolipoyl)lysine <=> CoA + [Dihydrolipoyllysine-residue acetyltransferase] S-acetyldihydrolipoyllysine (R02569, EC 2.3.1.12). Catalysed by pyruvate dehydrogenase E2 component (dihydrolipoyllysine-residue acetyltransferase): sucB (D0C37_25355).
  Alternative to steps 1-3: Pyruvate => Acetyl-CoA. Pyruvate + CoA + NAD+ <=> Acetyl-CoA + CO2 + NADH + H+ (R00209, EC 1.2.1.104). Catalysed by pyruvate dehydrogenase E1 component: D0C37_05620, aceE; dihydrolipoyl dehydrogenase: lpdA (D0C37_04680), lpdA (D0C37_25360); pyruvate dehydrogenase E2 component (dihydrolipoyllysine-residue acetyltransferase): sucB.
(4) Enzyme N6-(dihydrolipoyl)lysine <=> Enzyme N6-(lipoyl)lysine. Enzyme N6-(dihydrolipoyl)lysine + NAD+ <=> Enzyme N6-(lipoyl)lysine + NADH + H+ (R07618, EC 1.8.1.4). Catalysed by dihydrolipoyl dehydrogenase: lpdA.

[Reaction sequence 2]
(1) Octanoyl-[acp] => [Lipoyl-carrier protein E2]-N6-octanoyl-L-lysine. Octanoyl-[acp] + Lipoyl-carrier protein E2 <=> [Lipoyl-carrier protein E2]-N6-octanoyl-L-lysine + Acyl-carrier protein (R12427, EC 2.3.1.181). Catalysed by lipoyl(octanoyl) transferase: lipB (D0C37_25295).
(2) [Lipoyl-carrier protein E2]-N6-octanoyl-L-lysine => Enzyme N6-(dihydrolipoyl)lysine. [Lipoyl-carrier protein E2]-N6-octanoyl-L-lysine + [Fe-S] cluster scaffold protein carrying a [4Fe-4S]2+ cluster + 2 S-Adenosyl-L-methionine + 2 Reduced [2Fe-2S] ferredoxin + 8 H+ <=> Enzyme N6-(dihydrolipoyl)lysine + [Fe-S] cluster scaffold protein + 2 Hydrogen sulfide + 4 Fe2+ + 2 L-Methionine + 2 5'-Deoxyadenosine + 2 Oxidized [2Fe-2S] ferredoxin (R12423, EC 2.8.1.8). Catalysed by lipoyl synthase: D0C37_25290.
(3) From the substrate of step 1: Octanoyl-[acp] => [Glycine cleavage system H]-N6-octanoyl-L-lysine. Octanoyl-[acp] + Glycine cleavage system H <=> [Glycine cleavage system H]-N6-octanoyl-L-lysine + Acyl-carrier protein (R12428, EC 2.3.1.181). Catalysed by lipoyl(octanoyl) transferase: lipB.
(4) [Glycine cleavage system H]-N6-octanoyl-L-lysine => Dihydrolipoylprotein. [Glycine cleavage system H]-N6-octanoyl-L-lysine + [Fe-S] cluster scaffold protein carrying a [4Fe-4S]2+ cluster + 2 S-Adenosyl-L-methionine + 2 Reduced [2Fe-2S] ferredoxin + 8 H+ <=> Dihydrolipoylprotein + [Fe-S] cluster scaffold protein + 2 Hydrogen sulfide + 4 Fe2+ + 2 L-Methionine + 2 5'-Deoxyadenosine + 2 Oxidized [2Fe-2S] ferredoxin (R12424, EC 2.8.1.8). Catalysed by lipoyl synthase: D0C37_25290.

[Reaction sequence 3]
(1) Glycine + Lipoylprotein <=> [Protein]-S8-aminomethyldihydrolipoyllysine + CO2 (R03425, EC 1.4.4.2). Catalysed by glycine cleavage system P protein (glycine dehydrogenase): gcvP (D0C37_29380).
(2) [Protein]-S8-aminomethyldihydrolipoyllysine + Tetrahydrofolate <=> Dihydrolipoylprotein + 5,10-Methylenetetrahydrofolate + Ammonia (R04125, EC 2.1.2.10). Catalysed by glycine cleavage system T protein (aminomethyltransferase): gcvT (D0C37_08330).
(3) Dihydrolipoylprotein <=> Lipoylprotein. Dihydrolipoylprotein + NAD+ <=> Lipoylprotein + NADH + H+ (R03815, EC 1.8.1.4). Catalysed by dihydrolipoyl dehydrogenase: lpdA.
(4) From the substrate of step 2: Glycine + Tetrahydrofolate => Ammonia + 5,10-Methylenetetrahydrofolate. Glycine + Tetrahydrofolate + NAD+ <=> 5,10-Methylenetetrahydrofolate + Ammonia + CO2 + NADH + H+ (R01221, EC 1.4.1.27). Catalysed by glycine cleavage system P protein (glycine dehydrogenase): gcvP; dihydrolipoyl dehydrogenase: lpdA; glycine cleavage system T protein (aminomethyltransferase): gcvT; glycine cleavage system H protein: gcvH (D0C37_08335), gcvH (D0C37_15260).

[Further reactions]
  Links Enzyme N6-(dihydrolipoyl)lysine + 2-Methylpropanoyl-CoA and [Dihydrolipoyllysine-residue (2-methylpropanoyl)transferase] S-(2-methylpropanoyl)dihydrolipoyllysine. 2-Methylpropanoyl-CoA + Enzyme N6-(dihydrolipoyl)lysine <=> CoA + [Dihydrolipoyllysine-residue (2-methylpropanoyl)transferase] S-(2-methylpropanoyl)dihydrolipoyllysine (R02662, EC 2.3.1.168). Catalysed by 2-oxoisovalerate dehydrogenase E2 component (dihydrolipoyl transacylase): D0C37_16130, D0C37_16195.
  Links Enzyme N6-(dihydrolipoyl)lysine + (S)-2-Methylbutanoyl-CoA and [Dihydrolipoyllysine-residue (2-methylpropanoyl)transferase] S-(2-methylbutanoyl)dihydrolipoyllysine. (S)-2-Methylbutanoyl-CoA + Enzyme N6-(dihydrolipoyl)lysine <=> CoA + [Dihydrolipoyllysine-residue (2-methylpropanoyl)transferase] S-(2-methylbutanoyl)dihydrolipoyllysine (R03174, EC 2.3.1.168). Catalysed by 2-oxoisovalerate dehydrogenase E2 component (dihydrolipoyl transacylase): D0C37_16130, D0C37_16195.
  Links Enzyme N6-(dihydrolipoyl)lysine + 3-Methylbutanoyl-CoA and [Dihydrolipoyllysine-residue (2-methylpropanoyl)transferase] S-(3-methylbutanoyl)dihydrolipoyllysine. 3-Methylbutanoyl-CoA + Enzyme N6-(dihydrolipoyl)lysine <=> CoA + [Dihydrolipoyllysine-residue (2-methylpropanoyl)transferase] S-(3-methylbutanoyl)dihydrolipoyllysine (R04097, EC 2.3.1.168). Catalysed by 2-oxoisovalerate dehydrogenase E2 component (dihydrolipoyl transacylase): D0C37_16130, D0C37_16195.
  2-Oxoglutarate + Thiamin diphosphate => 3-Carboxy-1-hydroxypropyl-ThPP. 2-Oxoglutarate + Thiamin diphosphate <=> 3-Carboxy-1-hydroxypropyl-ThPP + CO2 (R00621, EC 1.2.4.2). Catalysed by multifunctional 2-oxoglutarate metabolism enzyme: D0C37_09340.
  3-Carboxy-1-hydroxypropyl-ThPP + Enzyme N6-(lipoyl)lysine <=> [Dihydrolipoyllysine-residue succinyltransferase] S-succinyldihydrolipoyllysine + Thiamin diphosphate (R03316, EC 1.2.4.2). Catalysed by multifunctional 2-oxoglutarate metabolism enzyme: D0C37_09340.
  Links Thiamin diphosphate + 3-Methyl-2-oxobutanoic acid and 2-Methyl-1-hydroxypropyl-ThPP. 3-Methyl-2-oxobutanoic acid + Thiamin diphosphate <=> 2-Methyl-1-hydroxypropyl-ThPP + CO2 (R07599, EC 1.2.4.4). Catalysed by 2-oxoisovalerate dehydrogenase E1 component subunit alpha: pdhA (D0C37_16140), pdhA (D0C37_16205); 2-oxoisovalerate dehydrogenase E1 component subunit beta: D0C37_16135, D0C37_16200.
  Links 2-Methyl-1-hydroxypropyl-ThPP + Enzyme N6-(lipoyl)lysine and Thiamin diphosphate + [Dihydrolipoyllysine-residue (2-methylpropanoyl)transferase] S-(2-methylpropanoyl)dihydrolipoyllysine. 2-Methyl-1-hydroxypropyl-ThPP + Enzyme N6-(lipoyl)lysine <=> [Dihydrolipoyllysine-residue (2-methylpropanoyl)transferase] S-(2-methylpropanoyl)dihydrolipoyllysine + Thiamin diphosphate (R07600, EC 1.2.4.4). Catalysed by 2-oxoisovalerate dehydrogenase E1 component subunit alpha: pdhA; 2-oxoisovalerate dehydrogenase E1 component subunit beta: D0C37_16135, D0C37_16200.
  Links Thiamin diphosphate + 4-Methyl-2-oxopentanoate and 3-Methyl-1-hydroxybutyl-ThPP. 4-Methyl-2-oxopentanoate + Thiamin diphosphate <=> 3-Methyl-1-hydroxybutyl-ThPP + CO2 (R07601, EC 1.2.4.4). Catalysed by 2-oxoisovalerate dehydrogenase E1 component subunit alpha: pdhA; 2-oxoisovalerate dehydrogenase E1 component subunit beta: D0C37_16135, D0C37_16200.
  Links 3-Methyl-1-hydroxybutyl-ThPP + Enzyme N6-(lipoyl)lysine and Thiamin diphosphate + [Dihydrolipoyllysine-residue (2-methylpropanoyl)transferase] S-(3-methylbutanoyl)dihydrolipoyllysine. 3-Methyl-1-hydroxybutyl-ThPP + Enzyme N6-(lipoyl)lysine <=> [Dihydrolipoyllysine-residue (2-methylpropanoyl)transferase] S-(3-methylbutanoyl)dihydrolipoyllysine + Thiamin diphosphate (R07602, EC 1.2.4.4). Catalysed by 2-oxoisovalerate dehydrogenase E1 component subunit alpha: pdhA; 2-oxoisovalerate dehydrogenase E1 component subunit beta: D0C37_16135, D0C37_16200.
  Links Thiamin diphosphate + (S)-3-Methyl-2-oxopentanoic acid and 2-Methyl-1-hydroxybutyl-ThPP. (S)-3-Methyl-2-oxopentanoic acid + Thiamin diphosphate <=> 2-Methyl-1-hydroxybutyl-ThPP + CO2 (R07603, EC 1.2.4.4). Catalysed by 2-oxoisovalerate dehydrogenase E1 component subunit alpha: pdhA; 2-oxoisovalerate dehydrogenase E1 component subunit beta: D0C37_16135, D0C37_16200.
  Links 2-Methyl-1-hydroxybutyl-ThPP + Enzyme N6-(lipoyl)lysine and Thiamin diphosphate + [Dihydrolipoyllysine-residue (2-methylpropanoyl)transferase] S-(2-methylbutanoyl)dihydrolipoyllysine. 2-Methyl-1-hydroxybutyl-ThPP + Enzyme N6-(lipoyl)lysine <=> [Dihydrolipoyllysine-residue (2-methylpropanoyl)transferase] S-(2-methylbutanoyl)dihydrolipoyllysine + Thiamin diphosphate (R07604, EC 1.2.4.4). Catalysed by 2-oxoisovalerate dehydrogenase E1 component subunit alpha: pdhA; 2-oxoisovalerate dehydrogenase E1 component subunit beta: D0C37_16135, D0C37_16200.
  [Dihydrolipoyllysine-residue succinyltransferase] S-succinyldihydrolipoyllysine => Succinyl-CoA + Enzyme N6-(dihydrolipoyl)lysine. Succinyl-CoA + Enzyme N6-(dihydrolipoyl)lysine <=> CoA + [Dihydrolipoyllysine-residue succinyltransferase] S-succinyldihydrolipoyllysine (R02570, EC 2.3.1.61). Catalysed by multifunctional 2-oxoglutarate metabolism enzyme: D0C37_09340.
  (R)-Lipoate => Lipoyl-AMP. ATP + (R)-Lipoate <=> Diphosphate + Lipoyl-AMP (R07770, EC 6.3.1.20). Catalysed by lipoate---protein ligase: D0C37_03945.
  Octanoic acid => [Lipoyl-carrier protein E2]-N6-octanoyl-L-lysine. ATP + Octanoic acid + Lipoyl-carrier protein E2 <=> [Lipoyl-carrier protein E2]-N6-octanoyl-L-lysine + AMP + Diphosphate (R12429, EC 6.3.1.20). Catalysed by lipoate---protein ligase: D0C37_03945.
  (R)-Lipoate => Lipoylprotein. ATP + (R)-Lipoate + Glycine cleavage system H <=> Lipoylprotein + AMP + Diphosphate (R12433, EC 6.3.1.20). Catalysed by lipoate---protein ligase: D0C37_03945.
  Dihydrolipoate => Dihydrolipoyl-AMP. ATP + Dihydrolipoate <=> Dihydrolipoyl-AMP + Diphosphate (R12434). Catalysed by lipoate---protein ligase: D0C37_03945.
  (R)-Lipoate => Enzyme N6-(lipoyl)lysine. ATP + (R)-Lipoate + Lipoyl-carrier protein E2 <=> Enzyme N6-(lipoyl)lysine + AMP + Diphosphate (R12449, EC 6.3.1.20). Catalysed by lipoate---protein ligase: D0C37_03945.

[Compounds on the reference map, across all species]
CO2; Ammonia; Pyruvate; Acetyl-CoA; 2-Oxoglutarate; Glycine; Thiamin diphosphate; Succinyl-CoA; Tetrahydrofolate; 3-Methyl-2-oxobutanoic acid; 5,10-Methylenetetrahydrofolate; 4-Methyl-2-oxopentanoate; 2-Oxoadipate; Glutaryl-CoA; 2-Methylpropanoyl-CoA; (S)-3-Methyl-2-oxopentanoic acid; [Protein]-S8-aminomethyldihydrolipoyllysine; Octanoyl-CoA; Lipoylprotein; Dihydrolipoate; 3-Methylbutanoyl-CoA; Dihydrolipoylprotein; 2-(alpha-Hydroxyethyl)thiamine diphosphate; 3-Carboxy-1-hydroxypropyl-ThPP; Octanoyl-[acp]; [Dihydrolipoyllysine-residue succinyltransferase] S-glutaryldihydrolipoyllysine; Octanoic acid; Enzyme N6-(lipoyl)lysine; Enzyme N6-(dihydrolipoyl)lysine; 3-Methyl-1-hydroxybutyl-ThPP; [Dihydrolipoyllysine-residue (2-methylpropanoyl)transferase] S-(3-methylbutanoyl)dihydrolipoyllysine; 2-Methyl-1-hydroxypropyl-ThPP; [Dihydrolipoyllysine-residue (2-methylpropanoyl)transferase] S-(2-methylpropanoyl)dihydrolipoyllysine; 2-Methyl-1-hydroxybutyl-ThPP; [Dihydrolipoyllysine-residue (2-methylpropanoyl)transferase] S-(2-methylbutanoyl)dihydrolipoyllysine; (S)-2-Methylbutanoyl-CoA; Lipoyl-AMP; (R)-Lipoate; [Dihydrolipoyllysine-residue succinyltransferase] S-succinyldihydrolipoyllysine; [Dihydrolipoyllysine-residue acetyltransferase] S-acetyldihydrolipoyllysine; [Glycine cleavage system H]-N6-octanoyl-L-lysine; [Lipoyl-carrier protein E2]-N6-octanoyl-L-lysine; Dihydrolipoyl-AMP; 4-Carboxy-1-hydroxybutyryl-ThPP

This pathway is Lipoic acid metabolism - Streptomyces koyangensis.
KEGG pathway sky00785
Class: Metabolism > Metabolism of cofactors and vitamins

[Modules complete in this genome]
  Glycine cleavage system (M00621)
  Pyruvate oxidation, pyruvate => acetyl-CoA (M00307)
  Lipoic acid biosynthesis, plants and bacteria, octanoyl-ACP => dihydrolipoyl-E2/H (M00881)

[Related pathways]
  Citrate cycle (TCA cycle); Fatty acid biosynthesis; Glycine, serine and threonine metabolism; Valine, leucine and isoleucine degradation; Lysine degradation; Pyruvate metabolism
